One subsystem of EMBL GEMs Nioella nitratireducens SSW136, a genome-scale metabolic model of Nioella nitratireducens SSW136: 6 reactions and 5 genes.
The model file names no subsystems; reactions are grouped by the subsystem or pathway that their identifiers have in BiGG, VMH, KEGG or MetaCyc, so a group may be only a fragment of its pathway.

1. Adenosine 5'-phosphosulfate reductase;, EC 1.8.4.10
   Adenosine 5'-phosphosulfate + Reduced thioredoxin → AMP + 2 H+ + Sulfite + Oxidized thioredoxin  (cytosol)
   Genes: WP_084667962.1

2. Sulfite reductase (NADPH2), EC 1.8.1.2
   5 H+ + 3 Nicotinamide adenine dinucleotide phosphate - reduced + Sulfite → 3 H2O + Hydrogen sulfide + 3 Nicotinamide adenine dinucleotide phosphate  (cytosol)
   Genes: WP_071673740.1 and WP_071674816.1

3. Thiosulfate Reductase, EC 2.8.1.3
   2 Reduced glutathione + Thiosulfate ⇌ Oxidized glutathione + Hydrogen sulfide + Sulfite  (cytosol)

4. FMNH2 dependent monooxygenase
   Reduced FMN + O2 + Taurine → Aminoacetaldehyde + FMN + H+ + H2O + Sulfite  (cytosol)
   Genes: WP_071673226.1

5. Aminoacetaldehyde oxidation
   Aminoacetaldehyde + H2O + Nicotinamide adenine dinucleotide → Glycine + 2 H+ + Nicotinamide adenine dinucleotide - reduced  (cytosol)
   Genes: WP_071672542.1

6. Metanesulfonate reductase  NADPH2, EC 1.8.2.2
   3 H2O + 3 Nicotinamide adenine dinucleotide phosphate + Methanethiol ⇌ 4 H+ + Methanesulfonate + 3 Nicotinamide adenine dinucleotide phosphate - reduced  (cytosol)

Subsystem: Sulfur metabolism